Pathway: Phosphatidylinositol signaling system - Conger conger (European conger)
KEGG pathway ccog04070
Organism: Conger conger (European conger) (Eukaryotes > Animals > Fishes > other Teleostei)
Genes are placed on KEGG's reference pathway by orthology. The organism may not use every step.
Class: Environmental Information Processing > Signal transduction

[Reactions]
* 1D-myo-Inositol 3-phosphate => myo-Inositol. 1D-myo-Inositol 3-phosphate + H2O <=> myo-Inositol + Orthophosphate (R01187, EC 3.1.3.25). Catalysed by myo-inositol-1(or 4)-monophosphatase: impa2 (133126789), 133136777, 133137540.
* myo-Inositol + CDP-diacylglycerol => 1-Phosphatidyl-D-myo-inositol. CDP-diacylglycerol + myo-Inositol <=> CMP + 1-Phosphatidyl-D-myo-inositol (R01802, EC 2.7.8.11). Catalysed by CDP-diacylglycerol--inositol 3-phosphatidyltransferase: cdipt (133121681).
* 1-Phosphatidyl-D-myo-inositol => 1,2-Diacyl-sn-glycerol + Inositol 1-phosphate. 1-Phosphatidyl-D-myo-inositol + H2O <=> Inositol 1-phosphate + 1,2-Diacyl-sn-glycerol (R03332, EC 3.1.4.11). Catalysed by phosphatidylinositol phospholipase C, gamma-1: plcg1 (133138758); phosphatidylinositol phospholipase C, delta: 133121528, 133123769; phosphatidylinositol phospholipase C, beta: plcb3 (133123141), 133127983, plcb2 (133133729), plcb1 (133136770), plcb4a (133136790); phosphatidylinositol phospholipase C, gamma-2: plcg2 (133130357); phosphatidylinositol phospholipase C, epsilon: 133118223, plce1 (133122194); phosphatidylinositol phospholipase C, zeta: 133134598.
* Inositol 1-phosphate => myo-Inositol. Inositol 1-phosphate + H2O <=> myo-Inositol + Orthophosphate (R01185, EC 3.1.3.25). Catalysed by myo-inositol-1(or 4)-monophosphatase: impa2, 133136777, 133137540.
* 1,2-Diacyl-sn-glycerol => Phosphatidate. ATP + 1,2-Diacyl-sn-glycerol <=> ADP + Phosphatidate (R02240, EC 2.7.1.107). Catalysed by diacylglycerol kinase (ATP): 133108001, dgkab (133109834), dgke (133114390), dgkh (133116178), si:dkey-172j4.3 (133123835), 133124169, dgkg (133125237), dgkb (133127263), dgkza (133130591), 133133634, dgki (133134990), 133135453, dgkaa (133138255).
* Phosphatidate => CDP-diacylglycerol. CTP + Phosphatidate <=> Diphosphate + CDP-diacylglycerol (R01799, EC 2.7.7.41). Catalysed by phosphatidate cytidylyltransferase: cds1 (133140065), cds2 (133140789), 133142202.
* 1-Phosphatidyl-D-myo-inositol => 1-Phosphatidyl-1D-myo-inositol 4-phosphate. ATP + 1-Phosphatidyl-D-myo-inositol <=> ADP + 1-Phosphatidyl-1D-myo-inositol 4-phosphate (R03361, EC 2.7.1.67). Catalysed by phosphatidylinositol 4-kinase A: pi4kab (133140217), pi4kaa (133141803); phosphatidylinositol 4-kinase type 2: pi4k2a (133112967), 133118449, pi4k2b (133130774), 133135042; phosphatidylinositol 4-kinase B: 133137715, pi4kb (133141033).
* 1-Phosphatidyl-1D-myo-inositol 4-phosphate => 1-Phosphatidyl-D-myo-inositol 4,5-bisphosphate. ATP + 1-Phosphatidyl-1D-myo-inositol 4-phosphate <=> ADP + 1-Phosphatidyl-D-myo-inositol 4,5-bisphosphate (R03469, EC 2.7.1.68). Catalysed by 1-phosphatidylinositol-4-phosphate 5-kinase: 133126005.
* 1-Phosphatidyl-D-myo-inositol 4,5-bisphosphate => D-myo-Inositol 1,4,5-trisphosphate + 1,2-Diacyl-sn-glycerol. 1-Phosphatidyl-D-myo-inositol 4,5-bisphosphate + H2O <=> D-myo-Inositol 1,4,5-trisphosphate + 1,2-Diacyl-sn-glycerol (R03435, EC 3.1.4.11). Catalysed by phosphatidylinositol phospholipase C, gamma-1: plcg1; phosphatidylinositol phospholipase C, delta: 133121528, 133123769; phosphatidylinositol phospholipase C, beta: plcb3, 133127983, plcb2, plcb1, plcb4a; phosphatidylinositol phospholipase C, gamma-2: plcg2; phosphatidylinositol phospholipase C, epsilon: 133118223, plce1; phosphatidylinositol phospholipase C, zeta: 133134598.
* D-myo-Inositol 1,4,5-trisphosphate => 1D-myo-Inositol 1,4-bisphosphate. D-myo-Inositol 1,4,5-trisphosphate + H2O <=> 1D-myo-Inositol 1,4-bisphosphate + Orthophosphate (R03394, EC 3.1.3.56). Catalysed by inositol polyphosphate 5-phosphatase INPP5A: inpp5a (133118143), inpp5l (133140574).
* 1D-myo-Inositol 1,4-bisphosphate => myo-Inositol 4-phosphate. 1D-myo-Inositol 1,3,4-trisphosphate + H2O <=> D-myo-Inositol 3,4-bisphosphate + Orthophosphate (R03427, EC 3.1.3.57). Catalysed by inositol polyphosphate 1-phosphatase: inpp1 (133110704), 133124220.
* myo-Inositol 4-phosphate => myo-Inositol. myo-Inositol 4-phosphate + H2O <=> myo-Inositol + Orthophosphate (R01186, EC 3.1.3.25). Catalysed by myo-inositol-1(or 4)-monophosphatase: impa2, 133136777, 133137540.
* D-myo-Inositol 1,4,5-trisphosphate => 1D-myo-Inositol 1,3,4,5-tetrakisphosphate. ATP + D-myo-Inositol 1,4,5-trisphosphate <=> ADP + 1D-myo-Inositol 1,3,4,5-tetrakisphosphate (R03433, EC 2.7.1.127). Catalysed by 1D-myo-inositol-triphosphate 3-kinase: itpkcb (133107684), itpka (133119404), itpkb (133129251).
* 1D-myo-Inositol 1,3,4,5-tetrakisphosphate => 1D-myo-Inositol 1,3,4-trisphosphate. 1D-myo-Inositol 1,3,4,5-tetrakisphosphate + H2O <=> 1D-myo-Inositol 1,3,4-trisphosphate + Orthophosphate (R03430, EC 3.1.3.56). Catalysed by inositol polyphosphate 5-phosphatase INPP5A: inpp5a, inpp5l.
* 1D-myo-Inositol 1,3,4-trisphosphate => D-myo-Inositol 3,4-bisphosphate. 1D-myo-Inositol 1,4-bisphosphate + H2O <=> myo-Inositol 4-phosphate + Orthophosphate (R03393, EC 3.1.3.57). Catalysed by inositol polyphosphate 1-phosphatase: inpp1, 133124220.
* 1D-myo-Inositol 1,3,4-trisphosphate => 1D-myo-Inositol 1,3,4,6-tetrakisphosphate. ATP + 1D-myo-Inositol 1,3,4-trisphosphate <=> ADP + 1D-myo-Inositol 1,3,4,6-tetrakisphosphate (R03429, EC 2.7.1.159). Catalysed by inositol-1,3,4-trisphosphate 5/6-kinase / inositol-tetrakisphosphate 1-kinase: 133108362.
* 1D-myo-Inositol 1,3,4,6-tetrakisphosphate => 1D-myo-Inositol 1,3,4,5,6-pentakisphosphate. ATP + 1D-myo-Inositol 1,3,4,6-tetrakisphosphate <=> ADP + 1D-myo-Inositol 1,3,4,5,6-pentakisphosphate (R03478, EC 2.7.1.140). Catalysed by inositol-polyphosphate multikinase: 133117979, ipmkb (133122906).
* 1D-myo-Inositol 1,3,4,5,6-pentakisphosphate => Phytic acid. Phytic acid + ADP <=> 1D-myo-Inositol 1,3,4,5,6-pentakisphosphate + ATP (R05202, EC 2.7.1.158). Catalysed by inositol-pentakisphosphate 2-kinase: ippk (133109638).
* Phytic acid => 1-Diphosinositol pentakisphosphate. ATP + Phytic acid <=> ADP + 1-Diphosinositol pentakisphosphate (R05799, EC 2.7.4.24). Catalysed by inositol-hexakisphosphate/diphosphoinositol-pentakisphosphate 1-kinase: ppip5k2 (133105685), 133111284, 133131747.
* 1-Diphosinositol pentakisphosphate => 1D-myo-Inositol 1,5-bis(diphosphate) 2,3,4,6-tetrakisphosphate. ATP + 1-Diphosinositol pentakisphosphate <=> ADP + 1D-myo-Inositol 1,5-bis(diphosphate) 2,3,4,6-tetrakisphosphate (R10548, EC 2.7.4.21). Catalysed by inositol-hexakisphosphate 5-kinase: 133110182, ip6k1 (133110574), ip6k2b (133138861).
* Phytic acid => 5-PP-InsP5. ATP + Phytic acid <=> ADP + 5-PP-InsP5 (R09087, EC 2.7.4.21). Catalysed by inositol-hexakisphosphate 5-kinase: 133110182, ip6k1, ip6k2b.
* 5-PP-InsP5 => 1D-myo-Inositol 1,5-bis(diphosphate) 2,3,4,6-tetrakisphosphate. ATP + 5-PP-InsP5 <=> ADP + 1D-myo-Inositol 1,5-bis(diphosphate) 2,3,4,6-tetrakisphosphate (R08964, EC 2.7.4.24). Catalysed by inositol-hexakisphosphate/diphosphoinositol-pentakisphosphate 1-kinase: ppip5k2, 133111284, 133131747.
* 1D-myo-Inositol 1,3,4-trisphosphate => D-myo-Inositol 1,3-bisphosphate. 1D-myo-Inositol 1,3,4-trisphosphate + H2O <=> D-myo-Inositol 1,3-bisphosphate + Orthophosphate (R10950, EC 3.1.3.66). Catalysed by inositol polyphosphate-4-phosphatase: inpp4aa (133116491), 133124138, inpp4b (133134822).
* D-myo-Inositol 1,3-bisphosphate => Inositol 1-phosphate. D-myo-Inositol 1,3-bisphosphate + H2O <=> Inositol 1-phosphate + Orthophosphate (R03330, EC 3.1.3.64). Catalysed by myotubularin: mtm1 (133124119), 133132235.
* 1D-myo-Inositol 1,3,4,5-tetrakisphosphate => 1D-myo-Inositol 1,3,4,5,6-pentakisphosphate. ATP + 1D-myo-Inositol 1,3,4,5-tetrakisphosphate <=> ADP + 1D-myo-Inositol 1,3,4,5,6-pentakisphosphate (R10953, EC 2.7.1.151). Catalysed by inositol-polyphosphate multikinase: 133117979, ipmkb.
* D-myo-Inositol 1,4,5-trisphosphate => 1D-myo-Inositol 1,4,5,6-tetrakisphosphate. ATP + D-myo-Inositol 1,4,5-trisphosphate <=> ADP + 1D-myo-Inositol 1,4,5,6-tetrakisphosphate (R05800, EC 2.7.1.151). Catalysed by inositol-polyphosphate multikinase: 133117979, ipmkb.
* 1D-myo-Inositol 1,4,5,6-tetrakisphosphate => 1D-myo-Inositol 1,3,4,5,6-pentakisphosphate. ATP + 1D-myo-Inositol 1,4,5,6-tetrakisphosphate <=> ADP + 1D-myo-Inositol 1,3,4,5,6-pentakisphosphate (R05801, EC 2.7.1.151). Catalysed by inositol-polyphosphate multikinase: 133117979, ipmkb.
* 1-Phosphatidyl-D-myo-inositol 4,5-bisphosphate => 1-Phosphatidyl-1D-myo-inositol 4-phosphate. 1-Phosphatidyl-D-myo-inositol 4,5-bisphosphate + H2O <=> 1-Phosphatidyl-1D-myo-inositol 4-phosphate + Orthophosphate (R04404, EC 3.1.3.36). Catalysed by inositol polyphosphate 5-phosphatase INPP5B/F: inpp5b (133107203), ocrl (133124194), 133132400; inositol polyphosphate 5-phosphatase INPP5E: inpp5e (133142138); synaptojanin: 133108183, synj1 (133132405).
* 1-Phosphatidyl-1D-myo-inositol 4-phosphate => 1-Phosphatidyl-1D-myo-inositol 3,4-bisphosphate. ATP + 1-Phosphatidyl-1D-myo-inositol 4-phosphate <=> ADP + 1-Phosphatidyl-1D-myo-inositol 3,4-bisphosphate (R05795, EC 2.7.1.154). Catalysed by phosphatidylinositol-4-phosphate 3-kinase: pik3c2b (133109675), 133111849, pik3c2a (133130228), pik3c2g (133134484); phosphoinositide-3-kinase regulatory subunit alpha/beta/delta: pik3r2 (133125866), pik3r3b (133126148), 133128776, 133140177, pik3r1 (133141682).
* 1-Phosphatidyl-1D-myo-inositol 3,4-bisphosphate => 1-Phosphatidyl-1D-myo-inositol 3-phosphate. D-myo-Inositol 3,4-bisphosphate + H2O <=> 1D-myo-Inositol 3-phosphate + Orthophosphate (R04372, EC 3.1.3.66). Catalysed by inositol polyphosphate-4-phosphatase: inpp4aa, 133124138, inpp4b.
* 1-Phosphatidyl-1D-myo-inositol 3-phosphate => 1-Phosphatidyl-D-myo-inositol. 1-Phosphatidyl-1D-myo-inositol 3-phosphate + H2O <=> 1-Phosphatidyl-D-myo-inositol + Orthophosphate (R03363, EC 3.1.3.64, 3.1.3.67). Catalysed by myotubularin: mtm1, 133132235; phosphatidylinositol-3,4,5-trisphosphate 3-phosphatase and dual-specificity protein phosphatase PTEN: ptenb (133117421), 133118094.
* 1-Phosphatidyl-D-myo-inositol => 1-Phosphatidyl-1D-myo-inositol 3-phosphate. ATP + 1-Phosphatidyl-D-myo-inositol <=> ADP + 1-Phosphatidyl-1D-myo-inositol 3-phosphate (R03362, EC 2.7.1.137, 2.7.1.154). Catalysed by phosphatidylinositol 3-kinase: pik3c3 (133134514); phosphatidylinositol-4-phosphate 3-kinase: pik3c2b, 133111849, pik3c2a, pik3c2g; phosphoinositide-3-kinase regulatory subunit alpha/beta/delta: pik3r2, pik3r3b, 133128776, 133140177, pik3r1.
* 1-Phosphatidyl-1D-myo-inositol 3-phosphate => 1-Phosphatidyl-1D-myo-inositol 3,5-bisphosphate. ATP + 1-Phosphatidyl-1D-myo-inositol 3-phosphate <=> ADP + 1-Phosphatidyl-1D-myo-inositol 3,5-bisphosphate (R05802, EC 2.7.1.150). Catalysed by 1-phosphatidylinositol-3-phosphate 5-kinase: pikfyve (133124991).
* 1-Phosphatidyl-1D-myo-inositol 3,5-bisphosphate => 1-Phosphatidyl-1D-myo-inositol 5-phosphate. 1-Phosphatidyl-1D-myo-inositol 3,5-bisphosphate + H2O <=> 1-Phosphatidyl-1D-myo-inositol 5-phosphate + Orthophosphate (R10928, EC 3.1.3.95). Catalysed by myotubularin: mtm1, 133132235; myotubularin-related protein 1/2: 133107821, mtmr1a (133123361), mtmr2 (133133708); myotubularin-related protein 3/4: 133107571, mtmr4 (133133662), mtmr3 (133140038), 133142157; myotubularin-related protein 6/7/8: mtmr6 (133126430), 133130634, mtmr8 (133133700), mtmr7a (133134991); myotubularin-related protein 14: mtmr14 (133109832).
* 1-Phosphatidyl-1D-myo-inositol 5-phosphate => 1-Phosphatidyl-D-myo-inositol 4,5-bisphosphate. ATP + 1-Phosphatidyl-1D-myo-inositol 5-phosphate <=> ADP + 1-Phosphatidyl-D-myo-inositol 4,5-bisphosphate (R05803, EC 2.7.1.149). Catalysed by 1-phosphatidylinositol-5-phosphate 4-kinase: 133109998, pip4k2aa (133127509), pip4k2ab (133136579), 133138390.
* 1-Phosphatidyl-D-myo-inositol 4,5-bisphosphate => Phosphatidylinositol-3,4,5-trisphosphate. ATP + 1-Phosphatidyl-D-myo-inositol 4,5-bisphosphate <=> ADP + Phosphatidylinositol-3,4,5-trisphosphate (R04545, EC 2.7.1.153). Catalysed by phosphatidylinositol-4,5-bisphosphate 3-kinase catalytic subunit alpha/beta/delta: pik3cb (133107863), pik3cd (133109822), zgc:158659 (133124427), 133126312, 133128482; phosphoinositide-3-kinase regulatory subunit alpha/beta/delta: pik3r2, pik3r3b, 133128776, 133140177, pik3r1.
* Phosphatidylinositol-3,4,5-trisphosphate => 1-Phosphatidyl-D-myo-inositol 4,5-bisphosphate. Phosphatidylinositol-3,4,5-trisphosphate + H2O <=> 1-Phosphatidyl-D-myo-inositol 4,5-bisphosphate + Orthophosphate (R04513, EC 3.1.3.67). Catalysed by phosphatidylinositol-3,4,5-trisphosphate 3-phosphatase and dual-specificity protein phosphatase PTEN: ptenb, 133118094.
* Phosphatidylinositol-3,4,5-trisphosphate => 1-Phosphatidyl-1D-myo-inositol 3,4-bisphosphate. Phosphatidylinositol-3,4,5-trisphosphate + H2O <=> 1-Phosphatidyl-1D-myo-inositol 3,4-bisphosphate + Orthophosphate (R09827, EC 3.1.3.36, 3.1.3.86). Catalysed by inositol polyphosphate 5-phosphatase INPP5B/F: inpp5b, ocrl, 133132400; phosphatidylinositol-3,4,5-trisphosphate 5-phosphatase 1: inpp5d (133126270); phosphatidylinositol-3,4,5-trisphosphate 5-phosphatase 2: inppl1a (133107608), inppl1b (133123725); inositol polyphosphate 5-phosphatase INPP5E: inpp5e; synaptojanin: 133108183, synj1.
* 1-Phosphatidyl-1D-myo-inositol 3,4-bisphosphate => 1-Phosphatidyl-1D-myo-inositol 4-phosphate. 1-Phosphatidyl-1D-myo-inositol 3,4-bisphosphate + H2O <=> 1-Phosphatidyl-1D-myo-inositol 4-phosphate + Orthophosphate (R06875, EC 3.1.3.64). Catalysed by myotubularin: mtm1, 133132235.
* 1-Phosphatidyl-1D-myo-inositol 4-phosphate => 1,2-Diacyl-sn-glycerol + 1D-myo-Inositol 1,4-bisphosphate. 1-Phosphatidyl-1D-myo-inositol 4-phosphate + H2O <=> 1D-myo-Inositol 1,4-bisphosphate + 1,2-Diacyl-sn-glycerol (R10952, EC 3.1.4.11). Catalysed by phosphatidylinositol phospholipase C, gamma-1: plcg1; phosphatidylinositol phospholipase C, delta: 133121528, 133123769; phosphatidylinositol phospholipase C, beta: plcb3, 133127983, plcb2, plcb1, plcb4a; phosphatidylinositol phospholipase C, gamma-2: plcg2; phosphatidylinositol phospholipase C, epsilon: 133118223, plce1; phosphatidylinositol phospholipase C, zeta: 133134598.
* 1-Phosphatidyl-1D-myo-inositol 4-phosphate => 1-Phosphatidyl-D-myo-inositol. 1-Phosphatidyl-1D-myo-inositol 4-phosphate + H2O <=> 1-Phosphatidyl-D-myo-inositol + Orthophosphate (R11680, EC 3.1.3.-). Catalysed by phosphatidylinositol 4-phosphatase: 133137214; phosphatidylinositol 4-phosphatase: inpp5f (133118162).
* 1-Phosphatidyl-D-myo-inositol => 1-Phosphatidyl-1D-myo-inositol 5-phosphate. ATP + 1-Phosphatidyl-D-myo-inositol <=> ADP + 1-Phosphatidyl-1D-myo-inositol 5-phosphate (R10951, EC 2.7.1.150). Catalysed by 1-phosphatidylinositol-3-phosphate 5-kinase: pikfyve.

[Other genes on the map]
* calm3a (133107611): (RefSeq) calmodulin 3a (phosphorylase kinase, delta) [K02183]
* 133109413: calglandulin-like [K02183]
* calml4b (133111834): (RefSeq) calmodulin-like protein 4 [K02183]
* 133115046: calmodulin-1 [K02183]
* calm2a (133117919): (RefSeq) calmodulin 2a (phosphorylase kinase, delta) [K02183]
* calm1a (133121612): (RefSeq) calmodulin-1a [K02183]
* 133127996: calmodulin-1 [K02183]
* 133122172: protein kinase C alpha type isoform X1 [K02677; EC 2.7.11.13]
* itpr1b (133110573): inositol 1,4,5-triphosphate receptor type 1 [K04958]
* 133139028: inositol 1,4,5-triphosphate receptor type 1 [K04958]
* itpr2 (133118796): inositol 1,4,5-triphosphate receptor type 2 [K04959]
* itpr3 (133139635): inositol 1,4,5-triphosphate receptor type 3 [K04960]
* bpnt2 (133126907): Golgi-resident PAP phosphatase [K15759; EC 3.1.3.7]
* 133137944: Golgi-resident PAP phosphatase [K15759; EC 3.1.3.7]
* prkcba (133114245): (RefSeq) protein kinase C, beta a isoform X1 [K19662; EC 2.7.11.13]
* 133114282: protein kinase C beta type isoform X1 [K19662; EC 2.7.11.13]
* prkcg (133129633): (RefSeq) protein kinase C alpha type isoform X1 [K19663; EC 2.7.11.13]
